# Vradi08g18140 targets

Organism: Vigna radiata
Source: PlantRegMap
Method: promoter scan with the factor's binding motif, no further support

Genes with the motif in their promoter (251):
Vradi0007s00730 Vradi0007s01150 Vradi0023s00220 Vradi0043s00230 Vradi0043s00270 Vradi0043s00530 Vradi0043s00670 Vradi0051s00410 Vradi0070s00160 Vradi0083s00270 Vradi0083s00970 Vradi0095s00100 Vradi0122s00040 Vradi0129s00280 Vradi0149s00020 Vradi0155s00040 Vradi0161s00100 Vradi0167s00060 Vradi0179s00130 Vradi0179s00220 Vradi0179s00260 Vradi0183s00040 Vradi0183s00160 Vradi0184s00050 Vradi0184s00110
Vradi0195s00050 Vradi01g00730 Vradi01g01110 Vradi01g01980 Vradi01g02540 Vradi01g03150 Vradi01g03180 Vradi01g07450 Vradi01g11950 Vradi01g12260 Vradi01g12790 Vradi01g13100 Vradi0207s00100 Vradi0212s00130 Vradi0215s00430 Vradi0223s00270 Vradi0234s00060 Vradi0234s00260 Vradi0239s00080 Vradi0253s00060 Vradi0253s00100 Vradi0273s00140 Vradi0284s00060 Vradi0297s00080 Vradi0298s00030
Vradi0298s00060 Vradi02g01200 Vradi02g02220 Vradi02g02460 Vradi02g04940 Vradi02g05680 Vradi02g05910 Vradi02g06920 Vradi02g07620 Vradi02g08390 Vradi02g09890 Vradi02g09990 Vradi02g10220 Vradi02g13460 Vradi02g13840 Vradi02g14030 Vradi02g14320 Vradi0312s00010 Vradi0320s00010 Vradi0347s00100 Vradi0349s00100 Vradi0385s00060 Vradi0393s00130 Vradi03g00030 Vradi03g00130
Vradi03g00270 Vradi03g00960 Vradi03g01340 Vradi03g02200 Vradi03g02540 Vradi03g04210 Vradi03g05970 Vradi03g08080 Vradi03g08810 Vradi03g09950 Vradi0403s00040 Vradi04g01730 Vradi04g02390 Vradi04g03320 Vradi04g03560 Vradi04g03800 Vradi04g03940 Vradi04g05860 Vradi04g05950 Vradi04g06370 Vradi04g07070 Vradi04g08890 Vradi04g11520 Vradi05g02370 Vradi05g02400
Vradi05g02980 Vradi05g03030 Vradi05g03380 Vradi05g03660 Vradi05g03940 Vradi05g04060 Vradi05g06140 Vradi05g07440 Vradi05g07870 Vradi05g08380 Vradi05g09650 Vradi05g10900 Vradi05g11110 Vradi05g11120 Vradi05g11320 Vradi05g13840 Vradi05g13900 Vradi05g14700 Vradi05g16160 Vradi05g16910 Vradi05g17280 Vradi05g17500 Vradi05g17510 Vradi05g19590 Vradi05g21250
Vradi05g21820 Vradi0606s00010 Vradi06g00010 Vradi06g00920 Vradi06g02570 Vradi06g02830 Vradi06g03070 Vradi06g03470 Vradi06g03950 Vradi06g04290 Vradi06g04490 Vradi06g05230 Vradi06g05750 Vradi06g06200 Vradi06g07330 Vradi06g08460 Vradi06g09260 Vradi06g11370 Vradi06g11760 Vradi06g12210 Vradi06g12360 Vradi06g12950 Vradi06g13180 Vradi06g13820 Vradi06g14230
Vradi06g14760 Vradi06g15350 Vradi07g00730 Vradi07g01600 Vradi07g01820 Vradi07g05170 Vradi07g06000 Vradi07g06480 Vradi07g07680 Vradi07g08710 Vradi07g08930 Vradi07g11040 Vradi07g11620 Vradi07g12120 Vradi07g12170 Vradi07g12470 Vradi07g13180 Vradi07g13440 Vradi07g15540 Vradi07g16210 Vradi07g17200 Vradi07g17440 Vradi07g17620 Vradi07g17850 Vradi07g18770
Vradi07g18860 Vradi07g18880 Vradi07g18920 Vradi07g21060 Vradi07g21690 Vradi07g22370 Vradi07g24340 Vradi07g25070 Vradi07g25450 Vradi07g25540 Vradi07g26920 Vradi07g27600 Vradi07g27740 Vradi07g28370 Vradi07g29130 Vradi07g30260 Vradi07g31000 Vradi08g00150 Vradi08g00220 Vradi08g00540 Vradi08g01850 Vradi08g02970 Vradi08g06200 Vradi08g07380 Vradi08g07930
Vradi08g10230 Vradi08g11910 Vradi08g11960 Vradi08g12940 Vradi08g14200 Vradi08g14890 Vradi08g15480 Vradi08g18580 Vradi08g18770 Vradi08g22030 Vradi08g22180 Vradi09g01380 Vradi09g01530 Vradi09g01980 Vradi09g02830 Vradi09g03000 Vradi09g05880 Vradi09g06060 Vradi09g07390 Vradi09g07860 Vradi09g08120 Vradi10g02290 Vradi10g05840 Vradi10g06920 Vradi10g06940
Vradi10g07140 Vradi10g07620 Vradi10g07640 Vradi10g08140 Vradi10g08570 Vradi10g10720 Vradi10g12200 Vradi10g12320 Vradi10g13380 Vradi10g13390 Vradi11g00720 Vradi11g01240 Vradi11g01680 Vradi11g01860 Vradi11g02160 Vradi11g02800 Vradi11g05660 Vradi11g05810 Vradi11g06300 Vradi11g06390 Vradi11g06610 Vradi11g09480 Vradi11g09770 Vradi11g12820 Vradi1635s00010
Vradi1636s00010
